# Tp1g24720 targets

Organism: Thellungiella parvula
Source: PlantRegMap
Method: promoter scan with the factor's binding motif, no further support

Genes with the motif in their promoter (167):
Tp7g04400, Tp6g00780, Tp4g22000, Tp1g08620, Tp2g09920, Tp1g29890, Tp2g03610, Tp4g12710, Tp2g05520, Tp6g05510, Tp2g06210, Tp1g21960, Tp5g13520, Tp3g30980, Tp6g31750, Tp4g18200, Tp1g01940, Tp3g05000, Tp7g00820, Tp7g12930, Tp1g08730, Tp1g16720, Tp4g22710, Tp3g20420, Tp1g04140,
Tp6g13490, Tp3g10610, Tp2g28510, Tp7g23760, Tp7g33170, Tp1g08210, Tp1g15250, Tp2g27170, Tp7g13140, Tp7g12920, Tp3g06530, Tp7g22230, Tp6g30990, Tp5g13170, Tp6g17400, Tp2g18670, Tp4g11900, Tp3g09560, Tp5g26940, Tp4g10960, Tp2g23380, Tp1g27620, Tp5g06020, Tp6g14090, Tp7g17660,
Tp6g19550, Tp2g03830, Tp4g16390, Tp5g05570, Tp2g29130, Tp2g00610, Tp3g33150, Tp1g22660, Tp1g03360, Tp2g14310, Tp7g06570, Tp1g02280, Tp4g05030, Tp5g13690, Tp4g23600, Tp4g27080, Tp2g18680, Tp1g27970, Tp4g13830, Tp1g19530, Tp4g03670, Tp3g06370, Tp3g07740, Tp6g11820, Tp6g07440,
Tp2g29410, Tp2g23370, Tp4g15310, Tp2g15840, Tp1g08370, Tp6g19540, Tp2g04400, Tp4g29440, Tp5g07860, Tp5g00380, Tp4g21010, Tp5g35070, Tp6g38810, Tp6g38770, Tp7g19990, Tp1g16890, Tp3g06520, Tp3g09520, Tp3g00070, Tp6g02000, Tp1g16820, Tp3g28350, Tp4g03720, Tp5g05900, Tp1g29420,
Tp7g33500, Tp1g05480, Tp3g00400, Tp7g03910, Tp6g24210, Tp1g11380, Tp2g00220, Tp2g21370, Tp3g11290, Tp1g02530, Tp1g19230, Tp4g02990, Tp1g12610, Tp6g20140, Tp5g06610, Tp5g27110, Tp3g15490, Tp7g27370, Tp1g06760, Tp3g05340, Tp5g32240, Tp6g31700, Tp6g09710, Tp3g05980, Tp6g12580,
Tp2g22970, Tp4g02750, Tp2g15470, Tp1g00950, Tp2g27290, Tp1g27880, Tp6g01340, Tp1g13320, Tp7g03680, Tp5g11670, Tp2g08500, Tp6g13020, Tp2g26470, Tp2g04020, Tp1g33670, Tp5g00980, Tp2g27640, Tp7g01680, Tp4g12670, Tp6g32990, Tp5g07460, Tp1g15650, Tp7g36080, Tp7g21630, Tp5g24380,
Tp1g24950, Tp5g34560, Tp6g09920, Tp3g00060, Tp2g10220, Tp3g06810, Tp3g02280, Tp1g01740, Tp4g12950, Tp1g00940, Tp6g14080, Tp7g34750, Tp5g21980, Tp4g11920, Tp7g29770, Tp1g20290, Tp4g18880
